Spermidine biosynthesis in Centipeda flueggei ATCC 43531

Class: Amine and polyamine biosynthesis. Proteins placed by automatic annotation (unreviewed entries).

Sub-pathway: spermidine from putrescine
Step 1 of 1: spermidine synthase (EC 2.5.1.16). Genes: speE (HMPREF0908_0670, C4V2C6)
  S-adenosyl 3-(methylsulfanyl)propylamine + putrescine = S-methyl-5'-thioadenosine + spermidine + H(+) [RHEA:12721]
